Pathway: Cornified envelope formation - Malassezia restricta
KEGG pathway mrt04382
Organism: Malassezia restricta (Eukaryotes > Fungi > Basidiomycetes > Malasseziomycetes)
The steps and any description are KEGG's general ones. This genome's genes are matched to them by orthology.
Class: Organismal Systems > Development and regeneration

Genes
* MRET_0502: serine palmitoyltransferase [K00654; EC 2.3.1.50]
* MRET_3955: serine palmitoyltransferase [K00654; EC 2.3.1.50]
* MRET_0832: 3-dehydrosphinganine reductase [K04708; EC 1.1.1.102]
* MRET_1280: ceramide glucosyltransferase [K00720; EC 2.4.1.80]
* MRET_2324: serine/threonine-protein phosphatase 2A catalytic subunit [K04382; EC 3.1.3.16]
* MRET_1226: serine/threonine-protein phosphatase 2A regulatory subunit A [K03456]
* MRET_3140: serine/threonine-protein phosphatase 2A regulatory subunit B [K04354]
* MRET_0300: serine/threonine-protein phosphatase 2A regulatory subunit B' [K11584]
